A KEGG organism pathway
Organism: Deinococcus rubellus (Prokaryotes > Bacteria > Deinococcota > Deinococcus)
Projected from a reference pathway through KEGG orthologs, so not all of it need apply to this organism.

## Reaction sequence 1
(1) Chorismate => Anthranilate. Chorismate + Ammonia <=> Anthranilate + Pyruvate + H2O (R00985, EC 4.1.3.27). Catalysed by anthranilate synthase component I: trpE (N0D28_09325); anthranilate synthase component II: N0D28_09315. Alternatively: Chorismate + L-Glutamine <=> Anthranilate + Pyruvate + L-Glutamate (R00986, EC 4.1.3.27). Catalysed by anthranilate synthase component I: trpE; anthranilate synthase component II: N0D28_09315.
(2) Anthranilate <=> N-(5-Phospho-D-ribosyl)anthranilate. N-(5-Phospho-D-ribosyl)anthranilate + Diphosphate <=> Anthranilate + 5-Phospho-alpha-D-ribose 1-diphosphate (R01073, EC 2.4.2.18). Catalysed by anthranilate phosphoribosyltransferase: trpD (N0D28_09310).
(3) N-(5-Phospho-D-ribosyl)anthranilate <=> 1-(2-Carboxyphenylamino)-1-deoxy-D-ribulose 5-phosphate (R03509, EC 5.3.1.24). Catalysed by phosphoribosylanthranilate isomerase: N0D28_01470.
(4) 1-(2-Carboxyphenylamino)-1-deoxy-D-ribulose 5-phosphate <=> Indoleglycerol phosphate. 1-(2-Carboxyphenylamino)-1-deoxy-D-ribulose 5-phosphate <=> Indoleglycerol phosphate + CO2 + H2O (R03508, EC 4.1.1.48). Catalysed by indole-3-glycerol phosphate synthase: trpC (N0D28_12290).
(5) Indoleglycerol phosphate <=> L-Tryptophan. L-Serine + Indoleglycerol phosphate <=> L-Tryptophan + D-Glyceraldehyde 3-phosphate + H2O (R02722, EC 4.2.1.20). Catalysed by tryptophan synthase alpha chain: trpA (N0D28_09955); tryptophan synthase beta chain: trpB (N0D28_09960).

## Reaction sequence 2 (genes listed for only part of it)
(1) Phosphoenolpyruvate + D-Erythrose 4-phosphate => 2-Dehydro-3-deoxy-D-arabino-heptonate 7-phosphate. Phosphoenolpyruvate + D-Erythrose 4-phosphate + H2O <=> 2-Dehydro-3-deoxy-D-arabino-heptonate 7-phosphate + Orthophosphate (R01826, EC 2.5.1.54). Catalysed by 3-deoxy-7-phosphoheptulonate synthase: N0D28_06570, N0D28_11885; 3-deoxy-7-phosphoheptulonate synthase / chorismate mutase: N0D28_06585.
(2) 2-Dehydro-3-deoxy-D-arabino-heptonate 7-phosphate => 3-Dehydroquinate. 2-Dehydro-3-deoxy-D-arabino-heptonate 7-phosphate <=> 3-Dehydroquinate + Orthophosphate (R03083, EC 4.2.3.4). Catalysed by 3-dehydroquinate synthase: aroB (N0D28_05850).
(3) 3-Dehydroquinate <=> 3-Dehydroshikimate. 3-Dehydroquinate <=> 3-Dehydroshikimate + H2O (R03084, EC 4.2.1.10). Catalysed by 3-dehydroquinate dehydratase II: aroQ (N0D28_05845).
(4) 3-Dehydroshikimate <=> Shikimate. Reaction R02413. No gene is listed for this step.
(5) Shikimate => Shikimate 3-phosphate. ATP + Shikimate <=> ADP + Shikimate 3-phosphate (R02412, EC 2.7.1.71). Catalysed by shikimate kinase: N0D28_05855.
(6) Shikimate 3-phosphate <=> 5-O-(1-Carboxyvinyl)-3-phosphoshikimate. Phosphoenolpyruvate + Shikimate 3-phosphate <=> Orthophosphate + 5-O-(1-Carboxyvinyl)-3-phosphoshikimate (R03460, EC 2.5.1.19). Catalysed by 3-phosphoshikimate 1-carboxyvinyltransferase: aroA (N0D28_12160).
(7) 5-O-(1-Carboxyvinyl)-3-phosphoshikimate => Chorismate. 5-O-(1-Carboxyvinyl)-3-phosphoshikimate <=> Chorismate + Orthophosphate (R01714, EC 4.2.3.5). Catalysed by chorismate synthase: aroC (N0D28_05860).

## Further reactions
- Chorismate <=> Prephenate (R01715, EC 5.4.99.5). Catalysed by 3-deoxy-7-phosphoheptulonate synthase / chorismate mutase: N0D28_06585.
- Prephenate => Phenylpyruvate. Prephenate <=> Phenylpyruvate + H2O + CO2 (R01373, EC 4.2.1.51). Catalysed by prephenate dehydratase: N0D28_04460.
- Phenylpyruvate <=> L-Phenylalanine. L-Phenylalanine + 2-Oxoglutarate <=> Phenylpyruvate + L-Glutamate (R00694, EC 2.6.1.1, 2.6.1.9). Catalysed by aspartate aminotransferase: N0D28_08810; histidinol-phosphate aminotransferase: N0D28_02695.
- Prephenate <=> 3-(4-Hydroxyphenyl)pyruvate. Prephenate + NAD+ <=> 3-(4-Hydroxyphenyl)pyruvate + CO2 + NADH + H+ (R01728, EC 1.3.1.12). Catalysed by prephenate dehydrogenase: N0D28_14305.
- 3-(4-Hydroxyphenyl)pyruvate <=> L-Tyrosine. L-Tyrosine + 2-Oxoglutarate <=> 3-(4-Hydroxyphenyl)pyruvate + L-Glutamate (R00734, EC 2.6.1.1, 2.6.1.9). Catalysed by aspartate aminotransferase: N0D28_08810; histidinol-phosphate aminotransferase: N0D28_02695.
- L-Arogenate => L-Phenylalanine. L-Arogenate <=> L-Phenylalanine + H2O + CO2 (R00691, EC 4.2.1.51). Catalysed by prephenate dehydratase: N0D28_04460.
- Indoleglycerol phosphate <=> Indole. Indoleglycerol phosphate <=> Indole + D-Glyceraldehyde 3-phosphate (R02340, EC 4.2.1.20). Catalysed by tryptophan synthase alpha chain: trpA; tryptophan synthase beta chain: trpB.
- Indole => L-Tryptophan. L-Serine + Indole <=> L-Tryptophan + H2O (R00674, EC 4.2.1.20). Catalysed by tryptophan synthase alpha chain: trpA; tryptophan synthase beta chain: trpB.

This pathway is Phenylalanine, tyrosine and tryptophan biosynthesis - Deinococcus rubellus.
KEGG pathway drb00400
Class: Metabolism > Amino acid metabolism

## Modules complete in this genome
- Tryptophan biosynthesis, chorismate => tryptophan (M00023)
